Purine nucleoside salvage in Cohnella thailandensis

Class: Purine metabolism. Proteins placed by automatic annotation (unreviewed entries).

Member: purine-nucleoside phosphorylase (EC 2.4.2.1). Genes: H7B67_15250 (A0A841SU73)
  a purine 2'-deoxy-D-ribonucleoside + phosphate = a purine nucleobase + 2-deoxy-alpha-D-ribose 1-phosphate [RHEA:36431]
